One subsystem of AGORA2 Lactobacillus rhamnosus ERR2221226, a genome-scale metabolic model of Lactobacillus rhamnosus ERR2221226, version 2.01: 6 reactions and 4 genes.
Reactions are grouped by the subsystem they have in other AGORA2 strains.

1. N-acetylglutamate synthase, EC 2.3.1.1
   Acetyl-CoA + L-glutamate => N-acetyl-L-glutamate(2-) + CoA + H+  (cytoplasm)
   Genes: ERR2221226.contigs.RAST.CDS.1595

2. Acetylornithine deacetylase, reversible, EC 3.5.1.14, 3.5.1.16
   N(2)-acetyl-L-ornithine + H2O <=> Acetate + Ornithine  (cytoplasm)
   Genes: ERR2221226.contigs.RAST.CDS.2621 or ERR2221226.contigs.RAST.CDS.293

3. Ornithine Decarboxylase, EC 4.1.1.17
   H+ + Ornithine => CO2 + Putrescine  (cytoplasm)
   Genes: ERR2221226.contigs.RAST.CDS.2040

4. Spermidine Synthase, EC 2.5.1.16
   S-Adenosylmethioninamine + Putrescine => 5-Methylthioadenosine + H+ + Spermidine  (cytoplasm)

5. Arginase, EC 3.5.3.1
   L-arginine + H2O => Ornithine + Urea  (cytoplasm)

6. L-Glutamate 5-Semialdehyde Dehydratase (Spontaneous)
   L-Glutamate 5-semialdehyde => 1-Pyrroline-5-carboxylate + H2O + H+  (cytoplasm)

Genes: ERR2221226.contigs.RAST.CDS.1595, ERR2221226.contigs.RAST.CDS.2621, ERR2221226.contigs.RAST.CDS.293, ERR2221226.contigs.RAST.CDS.2040

Subsystem: Urea cycle